# Folate biosynthesis - Hymenobacter sedentarius
KEGG pathway hyg00790
Organism: Hymenobacter sedentarius (Prokaryotes > Bacteria > Bacteroidota > Hymenobacter)
Derived from the reference map by orthology, which does not show that the pathway is active here.
Class: Metabolism > Metabolism of cofactors and vitamins

## Tetrahydrofolate biosynthesis, GTP => THF (module M00126, partly present)
1) GTP => Formamidopyrimidine nucleoside triphosphate. GTP + H2O <=> Formamidopyrimidine nucleoside triphosphate (R00428, EC 3.5.4.16). Catalysed by GTP cyclohydrolase IA: AUC43_09870.
2) Formamidopyrimidine nucleoside triphosphate => 2,5-Diaminopyrimidine nucleoside triphosphate. Formamidopyrimidine nucleoside triphosphate + H2O <=> 2,5-Diaminopyrimidine nucleoside triphosphate + Formate (R05046, EC 3.5.4.16). Catalysed by GTP cyclohydrolase IA: AUC43_09870.
3) 2,5-Diaminopyrimidine nucleoside triphosphate <=> 2,5-Diamino-6-(5'-triphosphoryl-3',4'-trihydroxy-2'-oxopentyl)-amino-4-oxopyrimidine (R05048, EC 3.5.4.16). Catalysed by GTP cyclohydrolase IA: AUC43_09870.
4) 2,5-Diamino-6-(5'-triphosphoryl-3',4'-trihydroxy-2'-oxopentyl)-amino-4-oxopyrimidine => 7,8-Dihydroneopterin 3'-triphosphate. 7,8-Dihydroneopterin 3'-triphosphate + H2O <=> 2,5-Diamino-6-(5'-triphosphoryl-3',4'-trihydroxy-2'-oxopentyl)-amino-4-oxopyrimidine (R04639, EC 3.5.4.16). Catalysed by GTP cyclohydrolase IA: AUC43_09870.
5) 7,8-Dihydroneopterin 3'-triphosphate => Dihydroneopterin phosphate. Reaction R04638. No gene is listed for this step.
6) Dihydroneopterin phosphate => 7,8-Dihydroneopterin. Reaction R04621. No gene is listed for this step.
7) 7,8-Dihydroneopterin => 6-(Hydroxymethyl)-7,8-dihydropterin. 7,8-Dihydroneopterin <=> Glycolaldehyde + 6-(Hydroxymethyl)-7,8-dihydropterin (R03504, EC 4.1.2.25). Catalysed by 7,8-dihydroneopterin aldolase/epimerase/oxygenase: AUC43_10000.
8) 6-(Hydroxymethyl)-7,8-dihydropterin => 6-Hydroxymethyl-7,8-dihydropterin diphosphate. ATP + 6-(Hydroxymethyl)-7,8-dihydropterin <=> AMP + 6-Hydroxymethyl-7,8-dihydropterin diphosphate (R03503, EC 2.7.6.3). Catalysed by 2-amino-4-hydroxy-6-hydroxymethyldihydropteridine diphosphokinase: AUC43_18080.
9) From the product of step 7: 6-(Hydroxymethyl)-7,8-dihydropterin => Dihydropteroate. 6-(Hydroxymethyl)-7,8-dihydropterin + 4-Aminobenzoate <=> Dihydropteroate + H2O (R03066, EC 2.5.1.15). Catalysed by dihydropteroate synthase: AUC43_06025.
10) From the product of step 8: 6-Hydroxymethyl-7,8-dihydropterin diphosphate => Dihydropteroate. 6-Hydroxymethyl-7,8-dihydropterin diphosphate + 4-Aminobenzoate <=> Diphosphate + Dihydropteroate (R03067, EC 2.5.1.15). Catalysed by dihydropteroate synthase: AUC43_06025.
11) Dihydropteroate => Dihydrofolate. ATP + Dihydropteroate + L-Glutamate <=> ADP + Orthophosphate + Dihydrofolate (R02237, EC 6.3.2.12, 6.3.2.17). Catalysed by dihydrofolate synthase / folylpolyglutamate synthase: AUC43_14550.
12) Dihydrofolate <=> Tetrahydrofolate. Tetrahydrofolate + NAD+ <=> Dihydrofolate + NADH + H+ (R00936, EC 1.5.1.3). Catalysed by dihydrofolate reductase: AUC43_16855. Alternatively: Tetrahydrofolate + NADP+ <=> Dihydrofolate + NADPH + H+ (R00939, EC 1.5.1.3). Catalysed by dihydrofolate reductase: AUC43_16855.

## PreQ1 biosynthesis, GTP => 7-Aminomethyl-7-deazaguanine (module M00988, partly present)
1) GTP => Formamidopyrimidine nucleoside triphosphate. Reaction R00428 (AUC43_09870), as in step 1 of module M00126.
2) Formamidopyrimidine nucleoside triphosphate => 2,5-Diaminopyrimidine nucleoside triphosphate. Reaction R05046 (AUC43_09870), as in step 2 of module M00126.
3) 2,5-Diaminopyrimidine nucleoside triphosphate => 2,5-Diamino-6-(5'-triphosphoryl-3',4'-trihydroxy-2'-oxopentyl)-amino-4-oxopyrimidine. Reaction R05048 (AUC43_09870), as in step 3 of module M00126.
4) 2,5-Diamino-6-(5'-triphosphoryl-3',4'-trihydroxy-2'-oxopentyl)-amino-4-oxopyrimidine => 7,8-Dihydroneopterin 3'-triphosphate. Reaction R04639 (AUC43_09870), as in step 4 of module M00126.
5) 7,8-Dihydroneopterin 3'-triphosphate => 6-Carboxy-5,6,7,8-tetrahydropterin. 7,8-Dihydroneopterin 3'-triphosphate + H2O <=> 6-Carboxy-5,6,7,8-tetrahydropterin + Acetaldehyde + Triphosphate (R09959, EC 4.1.2.50). Catalysed by 6-pyruvoyltetrahydropterin/6-carboxytetrahydropterin synthase: AUC43_09875, AUC43_11315.
6) 6-Carboxy-5,6,7,8-tetrahydropterin => 7-Carboxy-7-carbaguanine. 6-Carboxy-5,6,7,8-tetrahydropterin <=> 7-Carboxy-7-carbaguanine + Ammonia (R10002, EC 4.3.99.3). Catalysed by 7-carboxy-7-deazaguanine synthase: AUC43_13960.
7) 7-Carboxy-7-carbaguanine => 7-Cyano-7-carbaguanine. Reaction R09978. No gene is listed for this step.
8) 7-Cyano-7-carbaguanine => 7-Aminomethyl-7-carbaguanine. Reaction R07605. No gene is listed for this step.

## Molybdenum cofactor biosynthesis, GTP => molybdenum cofactor (module M00880, partly present)
1) GTP => (8S)-3',8-Cyclo-7,8-dihydroguanosine 5'-triphosphate. GTP + S-Adenosyl-L-methionine + Reduced acceptor <=> (8S)-3',8-Cyclo-7,8-dihydroguanosine 5'-triphosphate + 5'-Deoxyadenosine + L-Methionine + Acceptor (R09394, EC 4.1.99.22). Catalysed by GTP 3',8-cyclase: AUC43_06895.
2) (8S)-3',8-Cyclo-7,8-dihydroguanosine 5'-triphosphate => Precursor Z. (8S)-3',8-Cyclo-7,8-dihydroguanosine 5'-triphosphate + H2O <=> Precursor Z + Diphosphate (R11372, EC 4.6.1.17). Catalysed by cyclic pyranopterin monophosphate synthase: AUC43_06870.
3) Precursor Z => Molybdopterin. Precursor Z + 2 Thiocarboxy-[sulfur-carrier protein] <=> Molybdopterin + 2 Sulfur-carrier protein (R09395, EC 2.8.1.12). Catalysed by molybdopterin synthase catalytic subunit: AUC43_06885.
4) Molybdopterin => Adenylated molybdopterin. Reaction R09726. No gene is listed for this step.
5) Adenylated molybdopterin => Molybdoenzyme molybdenum cofactor. Adenylated molybdopterin + Molybdate <=> Molybdoenzyme molybdenum cofactor + AMP + H2O (R09735, EC 2.10.1.1). Catalysed by molybdopterin molybdotransferase: AUC43_06865.

## Further reactions
GTP => 2,5-Diamino-6-(5-phospho-D-ribosylamino)pyrimidin-4(3H)-one. GTP + 4 H2O <=> Formate + 2,5-Diamino-6-(5-phospho-D-ribosylamino)pyrimidin-4(3H)-one + 2 Orthophosphate (R00425, EC 3.5.4.25). Catalysed by 3,4-dihydroxy 2-butanone 4-phosphate synthase / GTP cyclohydrolase II: AUC43_14865.
7,8-Dihydroneopterin 3'-triphosphate => 6-Pyruvoyltetrahydropterin. 7,8-Dihydroneopterin 3'-triphosphate <=> 6-Pyruvoyltetrahydropterin + Triphosphate (R04286, EC 4.2.3.12). Catalysed by 6-pyruvoyltetrahydropterin/6-carboxytetrahydropterin synthase: AUC43_09875, AUC43_11315.
7,8-Dihydroneopterin => 7,8-Dihydroxanthopterin. 7,8-Dihydroneopterin + Oxygen <=> 7,8-Dihydroxanthopterin + Formate + Glycolaldehyde (R11037, EC 1.13.11.81). Catalysed by 7,8-dihydroneopterin aldolase/epimerase/oxygenase: AUC43_10000.
7,8-Dihydroneopterin <=> 7,8-Dihydromonapterin (R11073, EC 5.1.99.8). Catalysed by 7,8-dihydroneopterin aldolase/epimerase/oxygenase: AUC43_10000.
Dihydrofolate <=> Folate. Dihydrofolate + NAD+ <=> Folate + NADH + H+ (R02235, EC 1.5.1.3). Catalysed by dihydrofolate reductase: AUC43_16855.
Folate => Tetrahydrofolate. Tetrahydrofolate + 2 NAD+ <=> Folate + 2 NADH + 2 H+ (R00937, EC 1.5.1.3). Catalysed by dihydrofolate reductase: AUC43_16855.
Tetrahydrofolate <=> THF-L-glutamate. ATP + Tetrahydrofolate + L-Glutamate <=> ADP + Orthophosphate + THF-L-glutamate (R00942, EC 6.3.2.17). Catalysed by dihydrofolate synthase / folylpolyglutamate synthase: AUC43_14550.
Folate => Tetrahydrofolate. Tetrahydrofolate + 2 NADP+ <=> Folate + 2 NADPH + 2 H+ (R00940, EC 1.5.1.3). Catalysed by dihydrofolate reductase: AUC43_16855.
Dihydrofolate <=> Folate. Dihydrofolate + NADP+ <=> Folate + NADPH + H+ (R02236, EC 1.5.1.3). Catalysed by dihydrofolate reductase: AUC43_16855.
Tetrahydrobiopterin => 4a-Hydroxytetrahydrobiopterin. L-Phenylalanine + Tetrahydrobiopterin + Oxygen <=> L-Tyrosine + 4a-Hydroxytetrahydrobiopterin (R07211, EC 1.14.16.1). Catalysed by phenylalanine-4-hydroxylase: AUC43_10645, AUC43_15815.
4a-Hydroxytetrahydrobiopterin => Dihydrobiopterin. 4a-Hydroxytetrahydrobiopterin <=> Dihydrobiopterin + H2O (R04734, EC 4.2.1.96). Catalysed by 4a-hydroxytetrahydrobiopterin dehydratase: AUC43_05060.
7,8-Dihydrobiopterin => Tetrahydrobiopterin. Tetrahydrobiopterin + NADP+ <=> 7,8-Dihydrobiopterin + NADPH + H+ (R11765, EC 1.5.1.3). Catalysed by dihydrofolate reductase: AUC43_16855.
Molybdoenzyme molybdenum cofactor => Guanylyl molybdenum cofactor. Molybdoenzyme molybdenum cofactor + GTP <=> Guanylyl molybdenum cofactor + Diphosphate (R11581, EC 2.7.7.77). Catalysed by molybdenum cofactor guanylyltransferase: AUC43_06875.
Molybdoenzyme molybdenum cofactor => Cytidylyl molybdenum cofactor. Molybdoenzyme molybdenum cofactor + CTP <=> Cytidylyl molybdenum cofactor + Diphosphate (R11582, EC 2.7.7.76). Catalysed by molybdenum cofactor cytidylyltransferase: AUC43_02060.
Chorismate => 4-Amino-4-deoxychorismate. Chorismate + L-Glutamine <=> 4-Amino-4-deoxychorismate + L-Glutamate (R01716, EC 2.6.1.85). Catalysed by para-aminobenzoate synthetase component II: AUC43_02335; para-aminobenzoate synthetase component I: AUC43_15045.
THF-polyglutamate <=> THF-polyglutamate. ATP + THF-polyglutamate(n) + L-Glutamate <=> ADP + Orthophosphate + THF-polyglutamate(n+1) (R04241, EC 6.3.2.17). Catalysed by dihydrofolate synthase / folylpolyglutamate synthase: AUC43_14550.
